Organism: Acidihalobacter aeolianus. Proteins placed by automatic annotation (unreviewed entries).

Sub-pathway: precorrin-2 from uroporphyrinogen III
Step 1 of 1: uroporphyrinogen-III C-methyltransferase (EC 2.1.1.107); precorrin-2 dehydrogenase (EC 1.3.1.76); sirohydrochlorin ferrochelatase (EC 4.99.1.4). Genes: cysG (BJI67_10280, A0A1D8K8U1)
  uroporphyrinogen III + 2 S-adenosyl-L-methionine = precorrin-2 + 2 S-adenosyl-L-homocysteine + H(+) [RHEA:32459]
  precorrin-2 + NAD(+) = sirohydrochlorin + NADH + 2 H(+) [RHEA:15613]
  siroheme + 2 H(+) = sirohydrochlorin + Fe(2+) [RHEA:24360]

Sub-pathway: sirohydrochlorin from precorrin-2
Step 1 of 1: precorrin-2 dehydrogenase (EC 1.3.1.76). Genes: BJI67_00350 (A0A1D8K419)
  precorrin-2 + NAD(+) = sirohydrochlorin + NADH + 2 H(+) [RHEA:15613]

Pathway: siroheme biosynthesis (porphyrin-containing compound metabolism) in Acidihalobacter aeolianus.
